Organism: Spartinivicinus marinus. Proteins placed by automatic annotation (unreviewed entries).

Sub-pathway: acetoacetate and fumarate from L-phenylalanine
Step 1 of 6: phenylalanine 4-monooxygenase (EC 1.14.16.1). Genes: H0A36_25465 (A0A853IBZ4)
  (6R)-L-erythro-5,6,7,8-tetrahydrobiopterin + L-phenylalanine + O2 = (4aS,6R)-4a-hydroxy-L-erythro-5,6,7,8-tetrahydrobiopterin + L-tyrosine [RHEA:20273]

Pathway: L-phenylalanine degradation (amino-acid degradation) in Spartinivicinus marinus.
